Cell wall organisation > cell wall proteins > hydroxyproline-rich glycoprotein activities > extensin activities > extensin glycosylation > hydroxyproline beta-1,4-arabinosyltransferase (HPAT)
Zea mays, MapMan bin assignment (MapMan store resource 537)

Identifier: 21.4.1.3.3.2
Parent bin: Cell wall organisation > cell wall proteins > hydroxyproline-rich glycoprotein activities > extensin activities > extensin glycosylation

Genes assigned to this bin (3):
- LOC100276855 (uncharacterized LOC100276855)
- LOC100193226 (uncharacterized LOC100193226)
- LOC100276099 (uncharacterized LOC100276099)
